Glycolysis in Actinoalloteichus hoggarensis DSM 45943

Genome GCF_002234535.1 (Actinomycetota); 10 of 18 orthologous groups present.

- Pgi, Glucose-6-phosphate isomerase (COG0166; EC 5.3.1.9): AHOG_RS11750 (WP_093941392.1, 543 aa)
  alpha-D-glucose 6-phosphate = beta-D-fructose 6-phosphate
- PfkA, 6-phosphofructokinase, ATP- or PPi-dependent (COG0205; EC 2.7.1.11;EC 2.7.1.90): AHOG_RS22910 (WP_093943184.1, 341 aa)
  beta-D-fructose 6-phosphate + ATP = beta-D-fructose 1,6-bisphosphate + ADP + H(+); beta-D-fructose 6-phosphate + diphosphate = beta-D-fructose 1,6-bisphosphate + phosphate + H(+)
- RbsK, 6-phosphofructokinase, ribokinase family (COG0524; EC 2.7.1.11): AHOG_RS07890 (WP_093940760.1, 307 aa), AHOG_RS12700 (WP_093941544.1, 314 aa), AHOG_RS20785 (WP_245856352.1, 444 aa), AHOG_RS23060 (WP_093944723.1, 311 aa), AHOG_RS26175 (WP_093943693.1, 356 aa), AHOG_RS27990 (WP_093943977.1, 309 aa)
  beta-D-fructose 6-phosphate + ATP = beta-D-fructose 1,6-bisphosphate + ADP + H(+)
- Fba, Fructose bisphosphate aldolase, class II (COG0191; EC 4.1.2.13): AHOG_RS17955 (WP_093942391.1, 278 aa), AHOG_RS27565 (WP_093943911.1, 344 aa)
  beta-D-fructose 1,6-bisphosphate = D-glyceraldehyde 3-phosphate + dihydroxyacetone phosphate
- TpiA, Triosephosphate isomerase (COG0149; EC 5.3.1.1): AHOG_RS11710 (WP_093941385.1, 262 aa)
  D-glyceraldehyde 3-phosphate = dihydroxyacetone phosphate
- GapA, Glyceraldehyde-3-phosphate dehydrogenase (COG0057; EC 1.2.1.12): AHOG_RS11700 (WP_093941383.1, 339 aa)
  D-glyceraldehyde 3-phosphate + phosphate + NAD(+) = (2R)-3-phospho-glyceroyl phosphate + NADH + H(+)
- Pgk, 3-phosphoglycerate kinase (COG0126; EC 2.7.2.3): AHOG_RS11705 (WP_093941384.1, 411 aa)
  (2R)-3-phosphoglycerate + ATP = (2R)-3-phospho-glyceroyl phosphate + ADP
- GpmA, Phosphoglycerate mutase, BPG-dependent (COG0588; EC 5.4.2.11): AHOG_RS02170 (WP_093939869.1, 250 aa)
  (2R)-2-phosphoglycerate = (2R)-3-phosphoglycerate
- Eno, Enolase (COG0148; EC 4.2.1.11): AHOG_RS03555 (WP_093940084.1, 428 aa)
  (2R)-2-phosphoglycerate = phosphoenolpyruvate + H2O
- PykF, Pyruvate kinase (COG0469; EC 2.7.1.40): AHOG_RS18935 (WP_093942548.1, 474 aa)
  pyruvate + ATP = phosphoenolpyruvate + ADP + H(+)
Not found in this genome: Glk (COG0837), Hxk (COG5026), OxdD (COG2140), Pfk2 (COG4809), Fba1 (COG3588), FbaB (COG1830), GpmI (COG0696), ApgM (COG3635)
